Organism: Monodon monoceros. Proteins placed by automatic annotation (unreviewed entries).

Member: purine-nucleoside phosphorylase (EC 2.4.2.1). Genes: PNP (A0A4U1EMA7)
  inosine + phosphate = alpha-D-ribose 1-phosphate + hypoxanthine [RHEA:27646]
  guanosine + phosphate = alpha-D-ribose 1-phosphate + guanine [RHEA:13233]
  2'-deoxyguanosine + phosphate = 2-deoxy-alpha-D-ribose 1-phosphate + guanine [RHEA:27738]
  2'-deoxyinosine + phosphate = 2-deoxy-alpha-D-ribose 1-phosphate + hypoxanthine [RHEA:27750]

Pathway: purine nucleoside salvage (purine metabolism) in Monodon monoceros.
